Purine salvage in Nitrososphaera viennensis EN76

Genome GCF_000698785.1 (Nitrososphaerota); 3 of 5 orthologous groups present.

- XapA, Purine nucleoside phosphorylase (COG0005; EC 2.4.2.1): NVIE_RS08370 (WP_075054859.1, 264 aa)
- Apt, Adenine/guanine phosphoribosyltransferases (COG0503; EC 2.4.2.7): NVIE_RS08365 (WP_227717304.1, 177 aa)
- Hpt1, Hypoxanthine phosphoribosyltransferase (COG2236; EC  2.4.2.8;EC 2.4.2.22): NVIE_RS00960 (WP_158435019.1, 147 aa)
Not found in this genome: DeoD (COG0813), HptA (COG0634)
